Transport, Outer Membrane in Brackiella oedipodis DSM 13743
Subsystem of EMBL GEMs Brackiella oedipodis DSM 13743, a genome-scale metabolic model of Brackiella oedipodis DSM 13743. It holds 9 reactions and 1 gene.
The model file names no subsystems; reactions are grouped by the subsystem or pathway that their identifiers have in BiGG, VMH, KEGG or MetaCyc, so a group may be only a fragment of its pathway.

reaction | equation | compartment | EC | gene rule | PMID
3OXOADPt LPAREN ex RPAREN | 3-Oxoadipate [extracellular space] <=> 3-Oxoadipate [periplasm] | several | - | - | -
4-Hydroxybenzoate transport (extracellular) | 4-Hydroxybenzoate [extracellular space] <=> 4-Hydroxybenzoate [periplasm] | several | - | WP_051532315.1 | -
Arsenate transporter (extracellular to periplasm) | Arsenate [extracellular space] <=> Arsenate [periplasm] | several | - | WP_051532315.1 | -
Benzoate transport via diffusion (extracellular to periplasm) | Benzoate [extracellular space] <=> Benzoate [periplasm] | several | - | WP_051532315.1 | -
Cromate transport via diffusion (extracellular to periplasm) | Chromate [extracellular space] <=> Chromate [periplasm] | several | - | WP_051532315.1 | -
Fe-enterobactin transport via ton system (extracellular) | Fe-enterobactin [extracellular space] + H+ [periplasm] => H+ [cytosol] + Fe-enterobactin [periplasm] | several | - | - | -
Guanine transport via diffusion (extracellular to periplasm) | Guanine [extracellular space] <=> Guanine [periplasm] | several | - | WP_051532315.1 | -
KDO(2)-lipid IV A transport via vector (periplasm to extracellular) | KDO(2)-lipid IV(A) [periplasm] => KDO(2)-lipid IV(A) [extracellular space] | several | - | - | -
Toluene  outer membrane porin transport | Toluene [extracellular space] <=> Toluene [periplasm] | several | - | WP_051532315.1 | -